Chorismate biosynthesis in Penicillium italicum

Class: Metabolic intermediate biosynthesis. Proteins placed by automatic annotation (unreviewed entries).

Sub-pathway: chorismate from D-erythrose 4-phosphate and phosphoenolpyruvate
Step 1 of 7: 3-deoxy-7-phosphoheptulonate synthase (EC 2.5.1.54). Genes: PITC_027350 (A0A0A2KV78)
  D-erythrose 4-phosphate + phosphoenolpyruvate + H2O = 7-phospho-2-dehydro-3-deoxy-D-arabino-heptonate + phosphate [RHEA:14717]
Step 6 of 7: 3-phosphoshikimate 1-carboxyvinyltransferase (EC 2.5.1.19); 3-dehydroquinate synthase (EC 4.2.3.4); 3-dehydroquinate dehydratase (EC 4.2.1.10); shikimate dehydrogenase (NADP(+)) (EC 1.1.1.25); shikimate kinase (EC 2.7.1.71). Genes: PITC_091060 (A0A0A2L9I4)
  3-phosphoshikimate + phosphoenolpyruvate = 5-O-(1-carboxyvinyl)-3-phosphoshikimate + phosphate [RHEA:21256]
  7-phospho-2-dehydro-3-deoxy-D-arabino-heptonate = 3-dehydroquinate + phosphate [RHEA:21968]
  3-dehydroquinate = 3-dehydroshikimate + H2O [RHEA:21096]
  shikimate + NADP(+) = 3-dehydroshikimate + NADPH + H(+) [RHEA:17737]
  shikimate + ATP = 3-phosphoshikimate + ADP + H(+) [RHEA:13121]
Step 7 of 7: chorismate synthase (EC 4.2.3.5). Genes: PITC_089460 (A0A0A2LC79)
  5-O-(1-carboxyvinyl)-3-phosphoshikimate = chorismate + phosphate [RHEA:21020]
